A KEGG organism pathway
Organism: Burkholderia mayonis (Prokaryotes > Bacteria > Betaproteobacteria > Burkholderia)
Projected from a reference pathway through KEGG orthologs, so not all of it need apply to this organism.

## Reaction sequence 1
1) Nitrate <=> Nitrite. Nitrite + Acceptor + H2O <=> Nitrate + Reduced acceptor (R00798, EC 1.7.99.-). Catalysed by nitrate reductase / nitrite oxidoreductase, alpha subunit: narZ (WS70_06180), narZ (WS70_23385); nitrate reductase / nitrite oxidoreductase, beta subunit: narH (WS70_06175), narH (WS70_23380); assimilatory nitrate reductase catalytic subunit: WS70_14990; nitrate reductase gamma subunit: WS70_06165, WS70_23370.
2) Nitrite => Ammonia. Ammonia + 3 NAD+ + 2 H2O <=> Nitrite + 3 NADH + 3 H+ (R00787, EC 1.7.1.15, 1.7.1.4). Catalysed by nitrite reductase (NADH) large subunit: WS70_23895; nitrite reductase (NADH) small subunit: WS70_23890; nitrite reductase [NAD(P)H] small subunit: WS70_14985; nitrite reductase [NAD(P)H] large subunit: WS70_14980. Alternatively: Ammonia + 3 NADP+ + 2 H2O <=> Nitrite + 3 NADPH + 3 H+ (R00789, EC 1.7.1.4). Catalysed by nitrite reductase [NAD(P)H] small subunit: WS70_14985; nitrite reductase [NAD(P)H] large subunit: WS70_14980.

## Reaction sequence 2 (genes listed for only part of it)
1) Nitrate <=> Nitrite. Reaction R00798 (narZ, narH, WS70_14990, WS70_06165, WS70_23370), as in step 1 of reaction sequence 1.
2) Nitrite => Nitric oxide. Nitric oxide + H2O + Ferricytochrome c <=> Nitrite + Ferrocytochrome c + H+ (R00783, EC 1.7.2.1). Catalysed by nitrite reductase (NO-forming): WS70_25030. Alternatively: Nitric oxide + H2O + Oxidized azurin <=> Nitrite + Reduced azurin + H+ (R00785, EC 1.7.2.1). Catalysed by nitrite reductase (NO-forming): WS70_25030.
3) Nitric oxide => Nitrous oxide. 2 Nitric oxide + 2 Ferrocytochrome c + 2 H+ <=> Nitrous oxide + 2 Ferricytochrome c + H2O (R00294, EC 1.7.2.5). Catalysed by nitric oxide reductase subunit B: WS70_05965.
4) Nitrous oxide => Nitrogen. Reaction R02804. No gene is listed for this step.

## Further reactions
  Nitrate => Nitrite. Nitrate + Hydroquinone <=> Nitrite + Quinone + H2O (R09497, EC 1.7.5.1). Catalysed by nitrate reductase / nitrite oxidoreductase, alpha subunit: narZ; nitrate reductase / nitrite oxidoreductase, beta subunit: narH; nitrate reductase gamma subunit: WS70_06165, WS70_23370.
  Carbamoyl phosphate => Carbamate. ATP + Carbamate <=> ADP + Carbamoyl phosphate (R01395, EC 2.7.2.2). Catalysed by carbamate kinase: WS70_08340.
  Ammonia => L-Glutamine. ATP + L-Glutamate + Ammonia <=> ADP + Orthophosphate + L-Glutamine (R00253, EC 6.3.1.2). Catalysed by glutamine synthetase: WS70_06040, glnA (WS70_06135), WS70_19760, WS70_27795.
  L-Glutamate <=> Ammonia. L-Glutamate + NAD+ + H2O <=> 2-Oxoglutarate + Ammonia + NADH + H+ (R00243, EC 1.4.1.3). Catalysed by glutamate dehydrogenase (NAD(P)+): WS70_03155.
  L-Glutamate <=> Ammonia. L-Glutamate + NADP+ + H2O <=> 2-Oxoglutarate + Ammonia + NADPH + H+ (R00248, EC 1.4.1.13, 1.4.1.3). Catalysed by glutamate dehydrogenase (NAD(P)+): WS70_03155; glutamate synthase (NADPH) large chain: WS70_01850; glutamate synthase (NADPH) small chain: gltD (WS70_01855).
  L-Glutamine => L-Glutamate. 2 L-Glutamate + NADP+ <=> L-Glutamine + 2-Oxoglutarate + NADPH + H+ (R00114, EC 1.4.1.13). Catalysed by glutamate synthase (NADPH) large chain: WS70_01850; glutamate synthase (NADPH) small chain: gltD.
  CO2 => HCO3-. HCO3- + H+ <=> CO2 + H2O (R10092, EC 4.2.1.1). Catalysed by carbonic anhydrase: WS70_03035, WS70_11765, WS70_15580; carbonic anhydrase: WS70_06405.
  HCO3- + Cyanate => Carbamate. Cyanate + H+ + HCO3- <=> CO2 + Carbamate (R03546, EC 4.2.1.104). Catalysed by cyanate lyase: WS70_03030.
  2-Nitropropane => Nitrite. Ethylnitronate + Oxygen + Reduced FMN <=> Acetaldehyde + Nitrite + FMN + H2O (R00025, EC 1.13.12.16). Catalysed by nitronate monooxygenase: WS70_01145, WS70_05910, WS70_09035, WS70_15810.

## Other genes on the map
  WS70_03145: MFS transporter [K02575]
  WS70_06185: nitrate/nitrite transporter NarK [K02575]
  WS70_06190: MFS transporter [K02575]
  WS70_23360: MFS transporter [K02575]
  WS70_23900: MFS transporter [K02575]

This pathway is Nitrogen metabolism - Burkholderia mayonis.
KEGG pathway buu00910
Class: Metabolism > Energy metabolism

## Modules complete in this genome
  Assimilatory nitrate reduction, nitrate => ammonia (M00531)
  Dissimilatory nitrate reduction, nitrate => ammonia (M00530)
